Pathway: Phosphotransferase system (PTS) - Alicyclobacillus dauci
KEGG pathway adau02060
Organism: Alicyclobacillus dauci (Prokaryotes > Bacteria > Bacilli > Alicyclobacillus)
Derived from the reference map by orthology, which does not show that the pathway is active here.
Class: Environmental Information Processing > Membrane transport

Interactions and regulation (reference wiring, genes placed by orthology)
  ptsP activates NZD86_05160 [ptsH] group (NZD86_05160 [ptsH], NZD86_07940 [ptsH], NZD86_15280 [ptsH], NZD86_16980 [ptsH], NZD86_18205 [ptsH]) by phosphorylation.
  NZD86_05160 [ptsH] group activates NZD86_15275 [crr]/NZD86_17680 [crr], NZD86_17685 [nagE], the complex of treP + NZD86_15275 [crr]/NZD86_17680 [crr], NZD86_05150 [cmtB]/NZD86_05140 [mtlA] and NZD86_17475 [manY] by phosphorylation.
  NZD86_15275 [crr]/NZD86_17680 [crr] is linked to D-Glucose 6-phosphate (relation type not given).
  NZD86_17475 [manY] is linked to D-Mannose 6-phosphate (relation type not given).
  NZD86_17685 [nagE] is linked to N-Acetyl-D-glucosamine 6-phosphate (relation type not given).
  NZD86_15275 [crr]/NZD86_17680 [crr] is linked to Maltose 6'-phosphate/D-Glucose 6-phosphate (relation type not given).
  NZD86_15275 [crr]/NZD86_17680 [crr] is linked to Arbutin 6-phosphate/Salicin 6-phosphate/6-Phospho-beta-D-glucosyl-(1,4)-D-glucose (relation type not given).
  NZD86_15275 [crr]/NZD86_17680 [crr] is linked to N-Acetylmuramic acid 6-phosphate (relation type not given).
  The complex of treP + NZD86_15275 [crr]/NZD86_17680 [crr] is linked to alpha,alpha'-Trehalose 6-phosphate (relation type not given).
  NZD86_05150 [cmtB]/NZD86_05140 [mtlA] is linked to D-Mannitol 1-phosphate (relation type not given).
  D-Glucose is linked to NZD86_15275 [crr]/NZD86_17680 [crr] (relation type not given).
  D-Mannose is linked to NZD86_17475 [manY] (relation type not given).
  N-Acetyl-D-glucosamine is linked to NZD86_17685 [nagE] (relation type not given).
  Maltose/D-Glucose is linked to NZD86_15275 [crr]/NZD86_17680 [crr] (relation type not given).
  Arbutin/Salicin/Cellobiose is linked to NZD86_15275 [crr]/NZD86_17680 [crr] (relation type not given).
  alpha,alpha-Trehalose is linked to the complex of treP + NZD86_15275 [crr]/NZD86_17680 [crr] (relation type not given).
  N-Acetylmuramate is linked to NZD86_15275 [crr]/NZD86_17680 [crr] (relation type not given).
  Mannitol is linked to NZD86_05150 [cmtB]/NZD86_05140 [mtlA] (relation type not given).

Genes
  ptsP (NZD86_16985): phosphoenolpyruvate--protein phosphotransferase [K08483; EC 2.7.3.9]
  NZD86_05160: HPr family phosphocarrier protein [K02784]
  NZD86_07940: HPr family phosphocarrier protein [K02784]
  NZD86_15280: HPr family phosphocarrier protein [K02784]
  NZD86_16980: HPr family phosphocarrier protein [K02784]
  NZD86_18205: HPr family phosphocarrier protein [K02784]
  NZD86_15275: PTS glucose transporter subunit IIA [K02777; EC 2.7.1.-]
  NZD86_17680: PTS glucose transporter subunit IIA [K02777; EC 2.7.1.-]
  NZD86_17685: PTS transporter subunit EIIC [K02804; EC 2.7.1.193]
  treP (NZD86_15270): PTS system trehalose-specific EIIBC component [K02819; EC 2.7.1.201]
  NZD86_05150: PTS sugar transporter subunit IIA [K02798; EC 2.7.1.197]
  NZD86_05140: PTS mannitol transporter subunit IICB [K02800; EC 2.7.1.197]
  NZD86_17475: PTS sugar transporter subunit IIC [K02795]
